Cysteine Metabolism in Xylella fastidiosa 9a5c
Subsystem of EMBL GEMs Xylella fastidiosa 9a5c, a genome-scale metabolic model of Xylella fastidiosa 9a5c. It holds 11 reactions and 13 genes.
The model file names no subsystems; reactions are grouped by the subsystem or pathway that their identifiers have in BiGG, VMH, KEGG or MetaCyc, so a group may be only a fragment of its pathway.

1. Alanyl aminopeptidase (cys-gly), EC 3.4.13.18
   Cys-Gly + H2O -> L-Cysteine + Glycine  (cytosol)
   Genes: WP_010892683.1 or WP_031336733.1 or WP_042462658.1

2. Cysteine synthase  Thiosulfate, EC 2.5.1.47, 2.5.1.49, 4.2.99.8
   O-Acetyl-L-serine + Reduced thioredoxin + Thiosulfate <-> Acetate + L-Cysteine + H+ + Sulfite + Oxidized thioredoxin  (cytosol)
   Genes: WP_031338034.1

3. Sulfate adenyltransferase, EC 2.7.7.4
   ATP + GTP + H2O + Sulfate -> Adenosine 5'-phosphosulfate + GDP + Phosphate + Diphosphate  (cytosol)
   Genes: WP_010895045.1

4. Adenylyl-sulfate kinase, EC 2.7.1.25
   Adenosine 5'-phosphosulfate + ATP -> ADP + H+ + 3'-Phosphoadenylyl sulfate  (cytosol)
   Genes: WP_010894748.1

5. Phosphoadenylyl-sulfate reductase (thioredoxin), EC 1.8.4.8
   3'-Phosphoadenylyl sulfate + Reduced thioredoxin -> 2 H+ + Adenosine 3',5'-bisphosphate + Sulfite + Oxidized thioredoxin  (cytosol)
   Genes: WP_010893998.1 or WP_010895112.1 or (WP_010893998.1 and WP_010895112.1) or (WP_010893998.1 and WP_031337691.1)

6. 3',5'-bisphosphate nucleotidase, EC 3.1.3.7
   H2O + Adenosine 3',5'-bisphosphate -> AMP + Phosphate  (cytosol)
   Genes: WP_010892730.1

7. Phosphoadenylyl-sulfate reductase (glutaredoxin), EC 1.8.4.8
   Glutaredoxin (reduced) + 3'-Phosphoadenylyl sulfate -> Glutaredoxin (oxidized) + 2 H+ + Adenosine 3',5'-bisphosphate + Sulfite  (cytosol)
   Genes: WP_010893998.1 or WP_010895083.1 or WP_031337122.1 or (WP_010893998.1 and WP_010895083.1) or (WP_010893998.1 and WP_031337122.1)

8. Serine O-acetyltransferase, EC 2.3.1.30
   Acetyl-CoA + L-Serine <-> O-Acetyl-L-serine + CoA  (cytosol)

9. Cysteine synthase, EC 2.5.1.65
   O-Acetyl-L-serine + Hydrogen sulfide -> Acetate + L-Cysteine + H+  (cytosol)
   Genes: WP_031336151.1 or WP_031338034.1

10. Cysteine synthase, EC 2.5.1.47, 2.5.1.65
   O-Acetyl-L-serine + Hydrogen sulfide -> Acetate + L-Cysteine  (cytosol)
   Genes: WP_031338034.1

11. O-acetyl-L-serine sulfhydrylase, EC 2.5.1.47
   O-Acetyl-L-serine + Thiosulfate -> Acetate + S-Sulfo-L-cysteine  (cytosol)
   Genes: WP_031338034.1